Protoporphyrin-IX biosynthesis in Allosphingosinicella deserti

Class: Porphyrin-containing compound metabolism. Proteins placed by automatic annotation (unreviewed entries).

Sub-pathway: 5-aminolevulinate from glycine
Step 1 of 1: 5-aminolevulinate synthase (EC 2.3.1.37). Genes: hemA (C7I55_20315, A0A2P7QJ88), hemA (C7I55_11555, A0A2P7QSG2)
  succinyl-CoA + glycine + H(+) = 5-aminolevulinate + CO2 + CoA [RHEA:12921]

Sub-pathway: coproporphyrinogen-III from 5-aminolevulinate
Step 1 of 4: porphobilinogen synthase (EC 4.2.1.24). Genes: C7I55_12015 (A0A2P7QPQ8)
  2 5-aminolevulinate = porphobilinogen + 2 H2O + H(+) [RHEA:24064]
Step 2 of 4: hydroxymethylbilane synthase (EC 2.5.1.61). Genes: hemC (C7I55_04665, A0A2P7QUF9)
  4 porphobilinogen + H2O = hydroxymethylbilane + 4 NH4(+) [RHEA:13185]
Step 4 of 4: uroporphyrinogen decarboxylase (EC 4.1.1.37). Genes: hemE (C7I55_04515, A0A2P7QUD6)
  uroporphyrinogen III + 4 H(+) = coproporphyrinogen III + 4 CO2 [RHEA:19865]

Sub-pathway: protoporphyrin-IX from protoporphyrinogen-IX
Step 1 of 1. Genes: C7I55_04510 (A0A2P7QW96)
  protoporphyrinogen IX + 3 A = protoporphyrin IX + 3 AH2 [RHEA:62000]
